Organism: Legionella geestiana. Proteins placed by automatic annotation (unreviewed entries).

Sub-pathway: CDP-diacylglycerol from sn-glycerol 3-phosphate
Step 3 of 3: phosphatidate cytidylyltransferase (EC 2.7.7.41). Genes: Lgee_1467 (A0A0W0TTT8)
  a 1,2-diacyl-sn-glycero-3-phosphate + CTP + H(+) = a CDP-1,2-diacyl-sn-glycerol + diphosphate [RHEA:16229]

Pathway: CDP-diacylglycerol biosynthesis (phospholipid metabolism) in Legionella geestiana.
